Pyridoxine 5'-phosphate biosynthesis in Vibrio anguillarum

Class: Cofactor biosynthesis. Proteins placed by automatic annotation (unreviewed entries).

Sub-pathway: pyridoxine 5'-phosphate from D-erythrose 4-phosphate
Step 1 of 5: erythrose-4-phosphate dehydrogenase (EC 1.2.1.72). Genes: epd (DYL72_09855, A0A191W1D2)
  D-erythrose 4-phosphate + NAD(+) + H2O = 4-phospho-D-erythronate + NADH + 2 H(+) [RHEA:12056]
Step 2 of 5: 4-phosphoerythronate dehydrogenase (EC 1.1.1.290). Genes: pdxB (DYL72_03080, A0A1Q1IVY2)
  4-phospho-D-erythronate + NAD(+) = (R)-3-hydroxy-2-oxo-4-phosphooxybutanoate + NADH + H(+) [RHEA:18829]
Step 3 of 5: phosphoserine transaminase (EC 2.6.1.52). Genes: serC (DYL72_13785, A0A289GA60)
  4-(phosphooxy)-L-threonine + 2-oxoglutarate = (R)-3-hydroxy-2-oxo-4-phosphooxybutanoate + L-glutamate [RHEA:16573]
  O-phospho-L-serine + 2-oxoglutarate = 3-phosphooxypyruvate + L-glutamate [RHEA:14329]
Step 4 of 5: 4-hydroxythreonine-4-phosphate dehydrogenase (EC 1.1.1.262). Genes: pdxA (DYL72_09670, A0A289G983)
  4-(phosphooxy)-L-threonine + NAD(+) = 3-amino-2-oxopropyl phosphate + CO2 + NADH [RHEA:32275]
Step 5 of 5: pyridoxine 5'-phosphate synthase (EC 2.6.99.2). Genes: pdxJ (DYL72_04875, A0A191W667)
  3-amino-2-oxopropyl phosphate + 1-deoxy-D-xylulose 5-phosphate = pyridoxine 5'-phosphate + phosphate + 2 H2O + H(+) [RHEA:15265]
